Lipids in Kyrpidia tusciae DSM 2912
Subsystem of EMBL GEMs Kyrpidia tusciae DSM 2912, a genome-scale metabolic model of Kyrpidia tusciae DSM 2912. It holds 6 reactions and 7 genes.
The model file names no subsystems; reactions are grouped by the subsystem or pathway that their identifiers have in BiGG, VMH, KEGG or MetaCyc, so a group may be only a fragment of its pathway.

1. Acetyl CoA C acyltransferase  decanoyl CoA, EC 2.3.1.16
   Acetyl-CoA + Decanoyl CoA ⇌ 3-Oxododecanoyl-CoA + CoA  (cytosol)
   Genes: WP_013075085.1

2. Acetyl CoA C acyltransferase  dodecanoyl CoA
   Acetyl-CoA + Dodecanoyl CoA n C120CoA ⇌ 3-Oxotetradecanoyl-CoA + CoA  (cytosol)
   Genes: WP_013075085.1

3. Acyl CoA dehydrogenase  2 methylbutnoyl CoA, EC 1.3.99.2
   O2 + 2 2-Methylbutanoyl-CoA → 2 H2O + 2 Trans-2-Methylbut-2-enoyl-CoA  (cytosol)
   Genes: WP_013074836.1 or WP_013075086.1 or WP_013075187.1

4. Acyl CoA dehydrogenase  decanoyl CoA, EC 1.1.1, 1.3.99.3
   NAD+ + Decanoyl CoA ⇌ Trans-Dec-2-enoyl-CoA + H+ + NADH  (cytosol)
   Genes: WP_013077161.1 or WP_013077162.1

5. Acyl CoA dehydrogenase  dodecanoyl CoA
   NAD+ + Dodecanoyl CoA n C120CoA ⇌ H+ + NADH + Trans Dodec 2 enoyl CoA  (cytosol)
   Genes: WP_013077161.1 or WP_013077162.1

6. 3 hydroxyacyl CoA dehydrogenase
   NAD+ + 3-Hydroxy-2-methylpropanoate → H+ + NADH + S Methylmalonate semialdehyde  (cytosol)
   Genes: WP_013075084.1